Pyridoxine 5'-phosphate biosynthesis in Candidatus Ruthia endofausta

Class: Cofactor biosynthesis. Proteins placed by automatic annotation (unreviewed entries).

Sub-pathway: pyridoxine 5'-phosphate from D-erythrose 4-phosphate
Step 2 of 5: 4-phosphoerythronate dehydrogenase (EC 1.1.1.290). Genes: pdxB (HUE58_03385, A0A6N0HPE1)
  4-phospho-D-erythronate + NAD(+) = (R)-3-hydroxy-2-oxo-4-phosphooxybutanoate + NADH + H(+) [RHEA:18829]
Step 3 of 5: phosphoserine transaminase (EC 2.6.1.52). Genes: serC (HUE58_03050, A0A6N0HPG0)
  4-(phosphooxy)-L-threonine + 2-oxoglutarate = (R)-3-hydroxy-2-oxo-4-phosphooxybutanoate + L-glutamate [RHEA:16573]
  O-phospho-L-serine + 2-oxoglutarate = 3-phosphooxypyruvate + L-glutamate [RHEA:14329]
Step 5 of 5: pyridoxine 5'-phosphate synthase (EC 2.6.99.2). Genes: pdxJ (HUE58_02960, A0A6N0HP87)
  3-amino-2-oxopropyl phosphate + 1-deoxy-D-xylulose 5-phosphate = pyridoxine 5'-phosphate + phosphate + 2 H2O + H(+) [RHEA:15265]
